One subsystem of EMBL GEMs Lactobacillus cacaonum DSM 21116, a genome-scale metabolic model of Lactobacillus cacaonum DSM 21116: 3 reactions and 4 genes.
The model file names no subsystems; reactions are grouped by the subsystem or pathway that their identifiers have in BiGG, VMH, KEGG or MetaCyc, so a group may be only a fragment of its pathway.

1. Methylglyoxal synthase, EC 4.2.3.3
   Dihydroxyacetone phosphate -> Methylglyoxal + Phosphate  (cytosol)
   Genes: WP_057829679.1 (can also be spontaneous)

2. Aldose reductase (methylglyoxal), EC 1.1.1.-
   H+ + Methylglyoxal + Nicotinamide adenine dinucleotide phosphate - reduced -> Acetol + Nicotinamide adenine dinucleotide phosphate  (cytosol)
   Genes: WP_057829319.1 or WP_083486884.1

3. Lactoylglutathione lyase, EC 4.4.1.5
   Reduced glutathione + Methylglyoxal -> (R)-S-Lactoylglutathione  (cytosol)
   Genes: WP_057828315.1

Genes: WP_057829319.1, WP_083486884.1, WP_057828315.1, WP_057829679.1

Subsystem: Methylglyoxal Metabolism